Ligand: zbtb8b
Organism: Xenopus tropicalis

Receptors in cell-cell communication lists:
1. alcam: listed by ConnectomeDB2025; inferred from the human pair; PMID 23729438
2. bcam: listed by ConnectomeDB2025; inferred from the human pair; PMID 23729438, 25945582